Mitochondrial fatty acid beta-oxidation in Pedionomus torquatus

Class: Lipid metabolism. Proteins placed by automatic annotation (unreviewed entries).

Member: long-chain-acyl-CoA dehydrogenase (EC 1.3.8.8). Genes: Acadl (PEDTOR_R08201, A0A7K6NKC3)
  hexanoyl-CoA + oxidized [electron-transfer flavoprotein] + H(+) = (2E)-hexenoyl-CoA + reduced [electron-transfer flavoprotein] [RHEA:43464]
  tetradecanoyl-CoA + oxidized [electron-transfer flavoprotein] + H(+) = (2E)-tetradecenoyl-CoA + reduced [electron-transfer flavoprotein] [RHEA:47316]
  oxidized [electron-transfer flavoprotein] + hexadecanoyl-CoA + H(+) = (2E)-hexadecenoyl-CoA + reduced [electron-transfer flavoprotein] [RHEA:43448]
  dodecanoyl-CoA + oxidized [electron-transfer flavoprotein] + H(+) = (2E)-dodecenoyl-CoA + reduced [electron-transfer flavoprotein] [RHEA:47296]
  decanoyl-CoA + oxidized [electron-transfer flavoprotein] + H(+) = (2E)-decenoyl-CoA + reduced [electron-transfer flavoprotein] [RHEA:48176]
  octanoyl-CoA + oxidized [electron-transfer flavoprotein] + H(+) = (2E)-octenoyl-CoA + reduced [electron-transfer flavoprotein] [RHEA:48180]
  eicosanoyl-CoA + oxidized [electron-transfer flavoprotein] + H(+) = (2E)-eicosenoyl-CoA + reduced [electron-transfer flavoprotein] [RHEA:47236]
  oxidized [electron-transfer flavoprotein] + (9Z)-octadecenoyl-CoA + H(+) = (2E,9Z)-octadecadienoyl-CoA + reduced [electron-transfer flavoprotein] [RHEA:47300]
  a long-chain 2,3-saturated fatty acyl-CoA + oxidized [electron-transfer flavoprotein] + H(+) = a long-chain (2E)-enoyl-CoA + reduced [electron-transfer flavoprotein] [RHEA:17721]
  octadecanoyl-CoA + oxidized [electron-transfer flavoprotein] + H(+) = (2E)-octadecenoyl-CoA + reduced [electron-transfer flavoprotein] [RHEA:47240]
  (5Z)-tetradecenoyl-CoA + oxidized [electron-transfer flavoprotein] + H(+) = (2E,5Z)-tetradecadienoyl-CoA + reduced [electron-transfer flavoprotein] [RHEA:47448]
  docosanoyl-CoA + oxidized [electron-transfer flavoprotein] + H(+) = (2E)-docosenoyl-CoA + reduced [electron-transfer flavoprotein] [RHEA:47228]
  tetracosanoyl-CoA + oxidized [electron-transfer flavoprotein] + H(+) = (2E)-tetracosenoyl-CoA + reduced [electron-transfer flavoprotein] [RHEA:47232]
